Pathway: Nicotinate and nicotinamide metabolism - Brucella suis 1330
KEGG pathway bsi00760
Organism: Brucella suis 1330 (Prokaryotes > Bacteria > Alphaproteobacteria > Brucella)
The steps and any description are KEGG's general ones. This genome's genes are matched to them by orthology.
Class: Metabolism > Metabolism of cofactors and vitamins

[Reactions]
* Nicotinate D-ribonucleotide <=> Deamino-NAD+. ATP + Nicotinate D-ribonucleotide <=> Diphosphate + Deamino-NAD+ (R03005, EC 2.7.7.18). Catalysed by nicotinate-nucleotide adenylyltransferase: nadD (BS1330_I1836).
* Deamino-NAD+ => NAD+. ATP + Deamino-NAD+ + Ammonia <=> AMP + Diphosphate + NAD+ (R00189, EC 6.3.1.5). Catalysed by NAD+ synthase: nadE (BS1330_I1011).
* Succinate semialdehyde => Succinate. Succinate semialdehyde + NAD+ + H2O <=> Succinate + NADH + H+ (R00713, EC 1.2.1.16). Catalysed by succinate-semialdehyde dehydrogenase / glutarate-semialdehyde dehydrogenase: gabD (BS1330_I1634), BS1330_II0396, BS1330_II1068.
* Succinate semialdehyde => Succinate. Succinate semialdehyde + NADP+ + H2O <=> Succinate + NADPH + H+ (R00714, EC 1.2.1.16, 1.2.1.79). Catalysed by succinate-semialdehyde dehydrogenase / glutarate-semialdehyde dehydrogenase: gabD, BS1330_II0396, BS1330_II1068.
* Nicotinate D-ribonucleotide <=> Nicotinate. Nicotinate D-ribonucleotide + Diphosphate + ADP + Orthophosphate <=> Nicotinate + 5-Phospho-alpha-D-ribose 1-diphosphate + ATP + H2O + H+ (R01724, EC 6.3.4.21). Catalysed by nicotinate phosphoribosyltransferase: pncB (BS1330_I0112).
* Nicotinate D-ribonucleotide => Nicotinate D-ribonucleoside. Nicotinate D-ribonucleotide + H2O <=> Nicotinate D-ribonucleoside + Orthophosphate (R03346, EC 3.1.3.5). Catalysed by 5'/3'-nucleotidase: surE (BS1330_I0882).
* Deamino-NAD+ => Nicotinate D-ribonucleotide. Deamino-NAD+ + H2O <=> AMP + Nicotinate D-ribonucleotide (R03004, EC 3.6.1.22, 3.6.1.9). Catalysed by NAD+ diphosphatase: BS1330_I0036; nucleoside triphosphate diphosphatase: mazG (BS1330_I1063).
* Nicotinamide => Nicotinate. Nicotinamide + H2O <=> Nicotinate + Ammonia (R01268, EC 3.5.1.19). Catalysed by nicotinamidase/pyrazinamidase: pncA (BS1330_I1458).
* NAD+ => Nicotinamide D-ribonucleotide. NAD+ + H2O <=> AMP + Nicotinamide D-ribonucleotide (R00103, EC 3.6.1.22, 3.6.1.9). Catalysed by NAD+ diphosphatase: BS1330_I0036; nucleoside triphosphate diphosphatase: mazG.
* Nicotinamide D-ribonucleotide <=> NAD+. ATP + Nicotinamide D-ribonucleotide <=> Diphosphate + NAD+ (R00137, EC 2.7.7.18). Catalysed by nicotinate-nucleotide adenylyltransferase: nadD.
* NAD+ => NADP+. ATP + NAD+ <=> ADP + NADP+ (R00104, EC 2.7.1.23). Catalysed by NAD+ kinase: ppnK (BS1330_I0933).
* NAD+ <=> NADP+. NADPH + NAD+ + H+ <=> NADP+ + NADH + H+ (R13176, EC 7.1.1.1). Catalysed by proton-translocating NAD(P)+ transhydrogenase subunit alpha: pntAB (BS1330_II0964), pntA (BS1330_II0965); proton-translocating NAD(P)+ transhydrogenase subunit beta: pntB (BS1330_II0963).
* Nicotinamide D-ribonucleotide => Nicotinate D-ribonucleotide. Nicotinamide D-ribonucleotide + H2O <=> Nicotinate D-ribonucleotide + Ammonia (R02322, EC 3.5.1.42). Catalysed by nicotinamide-nucleotide amidase: cinA (BS1330_I1117).
* Nicotinamide D-ribonucleotide => Nicotinamide-beta-riboside. Nicotinamide D-ribonucleotide + H2O <=> Nicotinamide-beta-riboside + Orthophosphate (R02323, EC 3.1.3.5). Catalysed by 5'/3'-nucleotidase: surE.

[Compounds on the reference map, across all species]
NAD+; NADP+; Pyruvate; Succinate; L-Aspartate; Glycerone phosphate; Fumarate; Nicotinamide; Propanoate; Succinate semialdehyde; Nicotinate; 4-Aminobutanoate; Nicotinamide D-ribonucleotide; Nicotine; Deamino-NAD+; 2,3-Dimethylmaleate; 6-Hydroxynicotinate; (S)-6-Hydroxynicotine; 2,5-Dihydroxypyridine; Nicotinate D-ribonucleotide; 6-Hydroxypseudooxynicotine; Maleic acid; Maleamate; Methylitaconate; 1-Methylnicotinamide; 2-Methyleneglutarate; (R)-6-Hydroxynicotine; 2,6-Dihydroxypyridine; Nicotinamide-beta-riboside; 2,3,6-Trihydroxypyridine; (2R,3S)-2,3-Dimethylmalate; Quinolinate; 6-Oxo-1,4,5,6-tetrahydronicotinate; Nicotinurate; Iminoaspartate; Nicotinate D-ribonucleoside; N1-Methyl-2-pyridone-5-carboxamide; N1-Methyl-4-pyridone-5-carboxamide; 1-Methylpyrrolinium; 2,6-Dihydroxynicotinate; 2,6-Dihydroxypseudooxynicotine; 4-Methylaminobutyrate; 2,6-Dihydroxy-N-methylmyosmine; Blue pigment; 2-Formylglutarate; (R)-Nicotine; (S)-2-(Hydroxymethyl)glutarate; N-Formylmaleamic acid; 4-Oxo-1-(3-pyridyl)-1-butanone; 3-Succinoylpyridine; 6-Hydroxy-3-succinoylpyridine; Pseudooxynicotine; 3,3'-Bipyridine-2,2',5,5',6,6'-hexol; 5-(N-Methyl-4,5-dihydro-1H-pyrrol-2-yl)pyridin-2-ol; N-Methylmyosmine

[Related pathways]
* Citrate cycle (TCA cycle); Alanine, aspartate and glutamate metabolism; Tryptophan metabolism; Pyruvate metabolism; C5-Branched dibasic acid metabolism
